Lysine biosynthesis in Mitsuaria 7

Genome GCF_001653795.1 (Betaproteobacteria); 10 of 12 orthologous groups present.

- MetL1, Aspartate kinase (COG0527; EC 2.7.2.4): ABE85_RS01415 (WP_067269429.1, 423 aa)
  L-aspartate + ATP = 4-phospho-L-aspartate + ADP
- Asd, Aspartate-semialdehyde dehydrogenase (COG0136; EC 1.2.1.11): ABE85_RS05580 (WP_067270979.1, 376 aa)
  L-aspartate 4-semialdehyde + phosphate + NADP(+) = 4-phospho-L-aspartate + NADPH + H(+)
- DapA, 4-hydroxy-tetrahydrodipicolinate synthase (COG0329; EC 4.3.3.7): ABE85_RS10535 (WP_067273667.1, 293 aa)
  L-aspartate 4-semialdehyde + pyruvate = (2S,4S)-4-hydroxy-2,3,4,5-tetrahydrodipicolinate + H2O + H(+)
- DapB, 4-hydroxy-tetrahydrodipicolinate reductase (COG0289; EC 1.17.1.8): ABE85_RS24730 (WP_067281132.1, 268 aa)
  (1) (S)-2,3,4,5-tetrahydrodipicolinate + NAD(+) + H2O = (2S,4S)-4-hydroxy-2,3,4,5-tetrahydrodipicolinate + NADH + H(+). (2) (S)-2,3,4,5-tetrahydrodipicolinate + NADP(+) + H2O = (2S,4S)-4-hydroxy-2,3,4,5-tetrahydrodipicolinate + NADPH + H(+)
- DapD, Tetrahydrodipicolinate N-succinyltransferase (COG2171; EC 2.3.1.117): ABE85_RS05715 (WP_067271040.1, 272 aa), ABE85_RS17580 (WP_067277460.1, 227 aa)
  (S)-2,3,4,5-tetrahydrodipicolinate + succinyl-CoA + H2O = (S)-2-succinylamino-6-oxoheptanedioate + CoA
- DapF, Diaminopimelate epimerase (COG0253; EC 5.1.1.7): ABE85_RS19615 (WP_067278512.1, 291 aa)
  (2S,6S)-2,6-diaminopimelate = meso-2,6-diaminopimelate
- LysA, Diaminopimelate decarboxylase (COG0019; EC 4.1.1.20): ABE85_RS12320 (WP_067282581.1, 401 aa), ABE85_RS26515 (WP_067283906.1, 420 aa)
  meso-2,6-diaminopimelate + H(+) = L-lysine + CO2
- ARO8, 2-aminoadipate aminotransferase (COG1167; EC 2.6.1.39): ABE85_RS04030 (WP_231993349.1, 341 aa), ABE85_RS04610 (WP_067270460.1, 470 aa), ABE85_RS07855 (WP_067272281.1, 470 aa), ABE85_RS21080 (WP_067279226.1, 404 aa), ABE85_RS21085 (WP_067283266.1, 480 aa), ABE85_RS21410 (WP_067279402.1, 490 aa), ABE85_RS22610 (WP_067280087.1, 479 aa)
  L-2-aminoadipate + 2-oxoglutarate = 2-oxoadipate + L-glutamate
- LysX, LysW-2-aminoadipate ligase (COG0189; EC 6.3.2.43): ABE85_RS11470 (WP_067274199.1, 355 aa), ABE85_RS21160 (WP_067279272.1, 327 aa)
  [amino-group carrier protein]-C-terminal-L-glutamate + L-2-aminoadipate + ATP = [amino-group carrier protein]-C-terminal-N-(1,4-dicarboxybutan-1-yl)-L-glutamine + ADP + phosphate + H(+)
- Saccharopine reductase, EC 1.5.1.10 (COG1748): ABE85_RS03665 (WP_067270104.1, 366 aa), ABE85_RS25250 (WP_067281398.1, 364 aa)
Not found in this genome: AbgB (COG1473), Lys2b (COG3320)
